# Inositol phosphate metabolism - Actomonas aquatica
KEGG pathway aaqw00562
Organism: Actomonas aquatica (Prokaryotes > Bacteria > Verrucomicrobiota > Actomonas)
The steps and any description are KEGG's general ones. This genome's genes are matched to them by orthology.
Class: Metabolism > Carbohydrate metabolism

## Reactions
* 1D-myo-Inositol 3-phosphate => myo-Inositol. 1D-myo-Inositol 3-phosphate + H2O <=> myo-Inositol + Orthophosphate (R01187, EC 3.1.3.25). Catalysed by myo-inositol-1(or 4)-monophosphatase: K1X11_006240.
* Inositol 1-phosphate => myo-Inositol. Inositol 1-phosphate + H2O <=> myo-Inositol + Orthophosphate (R01185, EC 3.1.3.25). Catalysed by myo-inositol-1(or 4)-monophosphatase: K1X11_006240.
* myo-Inositol <=> 2,4,6/3,5-Pentahydroxycyclohexanone. myo-Inositol + NAD+ <=> 2,4,6/3,5-Pentahydroxycyclohexanone + NADH + H+ (R01183, EC 1.1.1.18). Catalysed by myo-inositol 2-dehydrogenase / D-chiro-inositol 1-dehydrogenase: K1X11_000380.
* 2,4,6/3,5-Pentahydroxycyclohexanone <=> 3D-3,5/4-Trihydroxycyclohexane-1,2-dione. 2,4,6/3,5-Pentahydroxycyclohexanone <=> 3D-3,5/4-Trihydroxycyclohexane-1,2-dione + H2O (R02782, EC 4.2.1.44). Catalysed by inosose dehydratase: iolE (K1X11_000360).
* 3D-3,5/4-Trihydroxycyclohexane-1,2-dione => 5-Deoxy-D-glucuronate. 3D-3,5/4-Trihydroxycyclohexane-1,2-dione + H2O <=> 5-Deoxy-D-glucuronate (R08603, EC 3.7.1.22). Catalysed by 3D-(3,5/4)-trihydroxycyclohexane-1,2-dione acylhydrolase (decyclizing): iolD (K1X11_000365).
* 5-Deoxy-D-glucuronate <=> 2-Deoxy-5-keto-D-gluconic acid (R08503, EC 5.3.1.30). Catalysed by 5-deoxy-glucuronate isomerase: K1X11_000370.
* 3-Oxopropanoate => Acetyl-CoA. 3-Oxopropanoate + CoA + NAD+ <=> Acetyl-CoA + CO2 + NADH + H+ (R00705, EC 1.2.1.18, 1.2.1.27). Catalysed by malonate-semialdehyde dehydrogenase (acetylating) / methylmalonate-semialdehyde dehydrogenase: K1X11_000350.
* 3-Oxopropanoate => Acetyl-CoA. 3-Oxopropanoate + CoA + NADP+ <=> Acetyl-CoA + CO2 + NADPH + H+ (R00706, EC 1.2.1.18). Catalysed by malonate-semialdehyde dehydrogenase (acetylating) / methylmalonate-semialdehyde dehydrogenase: K1X11_000350.
* Glycerone phosphate => D-Glyceraldehyde 3-phosphate. D-Glyceraldehyde 3-phosphate <=> Glycerone phosphate (R01015, EC 5.3.1.1). Catalysed by triosephosphate isomerase (TIM): tpiA (K1X11_000220).
* myo-Inositol 4-phosphate => myo-Inositol. myo-Inositol 4-phosphate + H2O <=> myo-Inositol + Orthophosphate (R01186, EC 3.1.3.25). Catalysed by myo-inositol-1(or 4)-monophosphatase: K1X11_006240.
* Phytic acid => D-myo-Inositol 1,2,4,5,6-pentakisphosphate. Phytic acid + H2O <=> D-myo-Inositol 1,2,4,5,6-pentakisphosphate + Orthophosphate (R03371, EC 3.1.3.8). Catalysed by 3-phytase: K1X11_012845.
* 1D-chiro-Inositol <=> 1-Keto-D-chiro-inositol. 1D-chiro-Inositol + NAD+ <=> 1-Keto-D-chiro-inositol + NADH + H+ (R09951, EC 1.1.1.369). Catalysed by myo-inositol 2-dehydrogenase / D-chiro-inositol 1-dehydrogenase: K1X11_000380.

## Compounds on the reference map, across all species
Acetyl-CoA; D-Glucose 6-phosphate; Glycerone phosphate; D-Glyceraldehyde 3-phosphate; myo-Inositol; D-Glucuronate; 3-Oxopropanoate; D-Tagaturonate; 1,2-Diacyl-sn-glycerol; 2,4,6/3,5-Pentahydroxycyclohexanone; Inositol 1-phosphate; 1-Phosphatidyl-D-myo-inositol; Phytic acid; 1D-myo-Inositol 1,4-bisphosphate; 1D-myo-Inositol 1,3,4-trisphosphate; D-myo-Inositol 1,4,5-trisphosphate; 1D-myo-Inositol 1,3,4,5-tetrakisphosphate; 1-Phosphatidyl-1D-myo-inositol 4-phosphate; 1D-myo-Inositol 1,3,4,5,6-pentakisphosphate; myo-Inositol 4-phosphate; D-Bornesitol; L-Bornesitol; 1D-myo-Inositol 3-phosphate; D-myo-Inositol 1,3-bisphosphate; D-myo-Inositol 3,4-bisphosphate; 3D-3,5/4-Trihydroxycyclohexane-1,2-dione; 1D-myo-Inositol 1,3,4,6-tetrakisphosphate; 1D-myo-Inositol 3,4,5,6-tetrakisphosphate; 1-Phosphatidyl-1D-myo-inositol 3-phosphate; D-myo-Inositol 1,2,4,5,6-pentakisphosphate; Inositol 1,2,3,5,6-pentakisphosphate; 1-Phosphatidyl-D-myo-inositol 4,5-bisphosphate; Phosphatidylinositol-3,4,5-trisphosphate; scyllo-Inositol; 2-Deoxy-5-keto-D-gluconic acid; 2-Deoxy-5-keto-D-gluconic acid 6-phosphate; 1-Phosphatidyl-1D-myo-inositol 3,4-bisphosphate; 1D-myo-Inositol 1,4,5,6-tetrakisphosphate; 1-Phosphatidyl-1D-myo-inositol 3,5-bisphosphate; 1-Phosphatidyl-1D-myo-inositol 5-phosphate; 5-Deoxy-D-glucuronate; CDP-1L-myo-inositol; Bis(1L-myo-inositol)-3,1'-phosphate 1-phosphate; 1D-chiro-Inositol; 1-Keto-D-chiro-inositol; 3-Dehydro-scyllo-inosose; 5-Dehydro-L-gluconate

## Related pathways
* Glycolysis / Gluconeogenesis; Citrate cycle (TCA cycle); Pentose and glucuronate interconversions; Glycerophospholipid metabolism
